Tricarboxylic acid cycle in Sphingobacterium paramultivorum

Class: Carbohydrate metabolism. Proteins placed by automatic annotation (unreviewed entries).

Sub-pathway: (S)-malate from fumarate
Step 1 of 1: fumarate hydratase (EC 4.2.1.2). Genes: fumC (HS960_22615, A0A7G5E8E9)
  (S)-malate = fumarate + H2O [RHEA:12460]

Sub-pathway: oxaloacetate from (S)-malate (quinone route)
Step 1 of 1: malate dehydrogenase (quinone) (EC 1.1.5.4). Genes: mqo (HS960_11690, A0A7G5E2Q8)
  (S)-malate + a quinone = a quinol + oxaloacetate [RHEA:46012]

Sub-pathway: isocitrate from oxaloacetate
Step 1 of 2: citrate synthase (unknown stereospecificity) (EC 2.3.3.16); citrate (Si)-synthase (EC 2.3.3.1). Genes: HS960_23775 (A0A7G5E914)
  oxaloacetate + acetyl-CoA + H2O = citrate + CoA + H(+) [RHEA:16845]
Step 1 of 2: citrate synthase (unknown stereospecificity) (EC 2.3.3.16); citrate (Si)-synthase (EC 2.3.3.1); 2-methylcitrate synthase (EC 2.3.3.5). Genes: prpC (HS960_04300, A0A7G5DYU8)
  oxaloacetate + acetyl-CoA + H2O = citrate + CoA + H(+) [RHEA:16845]
  propanoyl-CoA + oxaloacetate + H2O = (2S,3S)-2-methylcitrate + CoA + H(+) [RHEA:23780]
Step 2 of 2: aconitate hydratase (EC 4.2.1.3). Genes: HS960_06525 (A0A7G5E008), acnA (HS960_07620, A0A7G5E0K6)
  citrate = D-threo-isocitrate [RHEA:10336]

Sub-pathway: succinate from succinyl-CoA (ligase route)
Step 1 of 1: succinate--CoA ligase (ADP-forming) (EC 6.2.1.5); succinate--CoA ligase (GDP-forming) (EC 6.2.1.4). Genes: sucD (HS960_16135, A0A7G5E523), sucC (HS960_16805, A0A7G5E5D9)
  succinate + ATP + CoA = succinyl-CoA + ADP + phosphate [RHEA:17661]
  GTP + succinate + CoA = succinyl-CoA + GDP + phosphate [RHEA:22120]
